MapMan bin: Solute transport > carrier-mediated transport > DMT superfamily > NST-TPT group > nucleotide sugar transporter (UTR6)
Species: Physcomitrium patens
Database: MapMan bin assignment (PLAZA 5.0)
Identifier: 24.2.1.1.6
Parent bin: Solute transport > carrier-mediated transport > DMT superfamily > NST-TPT group

Genes assigned to this bin (2):
- LOC112287861 (CMP-sialic acid transporter 5)
- LOC112291005 (CMP-sialic acid transporter 5)
